Protein modification > glycosylation > N-linked glycosylation > dolichol-phosphate-linked oligosaccharide precursor assembly > alpha-1,2-mannosyltransferase (ALG9)
Physcomitrium patens, MapMan bin assignment (PLAZA 5.0)

Identifier: 18.1.1.4.8
Parent bin: Protein modification > glycosylation > N-linked glycosylation > dolichol-phosphate-linked oligosaccharide precursor assembly

Genes assigned to this bin (1):
- LOC112283768 (alpha-1,2-mannosyltransferase ALG9)
